Spermidine biosynthesis in Caenimonas sedimenti

Class: Amine and polyamine biosynthesis. Proteins placed by automatic annotation (unreviewed entries).

Sub-pathway: spermidine from putrescine
Step 1 of 1: spermidine synthase (EC 2.5.1.16). Genes: speE (FN976_12890, A0A562ZRC3)
  S-adenosyl 3-(methylsulfanyl)propylamine + putrescine = S-methyl-5'-thioadenosine + spermidine + H(+) [RHEA:12721]
